Organism: Ensifer oleiphilus. Proteins placed by automatic annotation (unreviewed entries).

Sub-pathway: 3,4-dihydroxybenzoate from 3-dehydroquinate
Step 2 of 2: 3-dehydroshikimate dehydratase (EC 4.2.1.118). Genes: HT585_15610 (A0A7Y6Q784)
  3-dehydroshikimate = 3,4-dihydroxybenzoate + H2O [RHEA:24848]

Pathway: 3,4-dihydroxybenzoate biosynthesis (aromatic compound metabolism) in Ensifer oleiphilus.
